Protoheme biosynthesis in Actinoplanes awajinensis subsp. mycoplanecinus

Class: Porphyrin-containing compound metabolism. Proteins placed by automatic annotation (unreviewed entries).

Member: coproporphyrinogen III oxidase (coproporphyrin-forming) (EC 1.3.3.15). Genes: ADL15_14060 (A0A0X3UVL2)
  coproporphyrinogen III + 3 O2 = coproporphyrin III + 3 H2O2 [RHEA:43436]
Member: coproporphyrin ferrochelatase (EC 4.99.1.9). Genes: cpfC (ADL15_05370, A0A0X3V8J8)
  Fe-coproporphyrin III + 2 H(+) = coproporphyrin III + Fe(2+) [RHEA:49572]
